A KEGG organism pathway
Organism: Planktothrix rubescens (Prokaryotes > Bacteria > Cyanobacteriota > Planktothrix)
Genes are placed on KEGG's reference pathway by orthology. The organism may not use every step.

Reaction sequence 1:
(1) alpha-D-Glucose => alpha-D-Glucose 6-phosphate. ATP + alpha-D-Glucose <=> ADP + alpha-D-Glucose 6-phosphate (R01786, EC 2.7.1.2). Catalysed by glucokinase: glk (PCC7821_03049); glucokinase: xylR (PCC7821_03044).
(2) alpha-D-Glucose 6-phosphate <=> D-Fructose 6-phosphate (R13199, EC 5.3.1.9). Catalysed by glucose-6-phosphate isomerase: pgi (PCC7821_04330).
(3) D-Fructose 6-phosphate => D-Fructose 1,6-bisphosphate. ATP + D-Fructose 6-phosphate <=> ADP + D-Fructose 1,6-bisphosphate (R00756, EC 2.7.1.11). Catalysed by ATP-dependent phosphofructokinase / diphosphate-dependent phosphofructokinase: pfkA2 (PCC7821_03333), pfkA1 (PCC7821_03918).
(4) D-Fructose 1,6-bisphosphate <=> Glycerone phosphate + D-Glyceraldehyde 3-phosphate (R01068, EC 4.1.2.13). Catalysed by fructose-bisphosphate aldolase, class II: fbaA (PCC7821_01382).
(5) Glycerone phosphate <=> D-Glyceraldehyde 3-phosphate. D-Glyceraldehyde 3-phosphate <=> Glycerone phosphate (R01015, EC 5.3.1.1). Catalysed by triosephosphate isomerase (TIM): tpiA (PCC7821_02560).
(6) D-Glyceraldehyde 3-phosphate <=> 3-Phospho-D-glyceroyl phosphate. D-Glyceraldehyde 3-phosphate + Orthophosphate + NAD+ <=> 3-Phospho-D-glyceroyl phosphate + NADH + H+ (R01061, EC 1.2.1.12, 1.2.1.59). Catalysed by glyceraldehyde 3-phosphate dehydrogenase (phosphorylating): gap1 (PCC7821_03334); glyceraldehyde-3-phosphate dehydrogenase (NAD(P)+) (phosphorylating): gap2 (PCC7821_02075). Alternatively: D-Glyceraldehyde 3-phosphate + Orthophosphate + NADP+ <=> 3-Phospho-D-glyceroyl phosphate + NADPH + H+ (R01063, EC 1.2.1.59). Catalysed by glyceraldehyde-3-phosphate dehydrogenase (NAD(P)+) (phosphorylating): gap2.
(7) 3-Phospho-D-glyceroyl phosphate <=> 3-Phospho-D-glycerate. ATP + 3-Phospho-D-glycerate <=> ADP + 3-Phospho-D-glyceroyl phosphate (R01512, EC 2.7.2.3). Catalysed by phosphoglycerate kinase: pgk (PCC7821_01343).
(8) 3-Phospho-D-glycerate <=> 2-Phospho-D-glycerate. 2-Phospho-D-glycerate <=> 3-Phospho-D-glycerate (R01518, EC 5.4.2.12). Catalysed by 2,3-bisphosphoglycerate-independent phosphoglycerate mutase: gpmI (PCC7821_01948).
(9) 2-Phospho-D-glycerate <=> Phosphoenolpyruvate. 2-Phospho-D-glycerate <=> Phosphoenolpyruvate + H2O (R00658, EC 4.2.1.11). Catalysed by enolase 1/2/3: eno (PCC7821_01460).
(10) Phosphoenolpyruvate => Pyruvate. ATP + Pyruvate <=> ADP + Phosphoenolpyruvate (R00200, EC 2.7.1.40). Catalysed by pyruvate kinase: pyk2 (PCC7821_01526), pyk1 (PCC7821_03413).

Reaction sequence 2:
(1) Pyruvate + Thiamin diphosphate => 2-(alpha-Hydroxyethyl)thiamine diphosphate. Pyruvate + Thiamin diphosphate <=> 2-(alpha-Hydroxyethyl)thiamine diphosphate + CO2 (R00014, EC 1.2.4.1). Catalysed by pyruvate dehydrogenase E1 component subunit alpha: pdhA (PCC7821_03224); pyruvate dehydrogenase E1 component subunit beta: pdhB (PCC7821_02709).
(2) 2-(alpha-Hydroxyethyl)thiamine diphosphate + Enzyme N6-(lipoyl)lysine <=> [Dihydrolipoyllysine-residue acetyltransferase] S-acetyldihydrolipoyllysine + Thiamin diphosphate (R03270, EC 1.2.4.1). Catalysed by pyruvate dehydrogenase E1 component subunit alpha: pdhA; pyruvate dehydrogenase E1 component subunit beta: pdhB.
(3) [Dihydrolipoyllysine-residue acetyltransferase] S-acetyldihydrolipoyllysine <=> Acetyl-CoA + Enzyme N6-(dihydrolipoyl)lysine. Acetyl-CoA + Enzyme N6-(dihydrolipoyl)lysine <=> CoA + [Dihydrolipoyllysine-residue acetyltransferase] S-acetyldihydrolipoyllysine (R02569, EC 2.3.1.12). Catalysed by pyruvate dehydrogenase E2 component (dihydrolipoyllysine-residue acetyltransferase): LTA2 (PCC7821_03742).
- Alternative to steps 1-3: Pyruvate => Acetyl-CoA. Pyruvate + CoA + NAD+ <=> Acetyl-CoA + CO2 + NADH + H+ (R00209, EC 1.2.1.104). Catalysed by pyruvate dehydrogenase E1 component subunit alpha: pdhA; pyruvate dehydrogenase E1 component subunit beta: pdhB; dihydrolipoyl dehydrogenase: lpdA (PCC7821_04825); pyruvate dehydrogenase E2 component (dihydrolipoyllysine-residue acetyltransferase): LTA2. Alternatively: 2 Reduced ferredoxin + Acetyl-CoA + CO2 + 2 H+ <=> 2 Oxidized ferredoxin + Pyruvate + CoA (R01196, EC 1.2.7.1). Catalysed by pyruvate-ferredoxin/flavodoxin oxidoreductase: nifJ (PCC7821_00221). Alternatively: Pyruvate + CoA + Oxidized flavodoxin <=> Acetyl-CoA + CO2 + Reduced flavodoxin (R10866, EC 1.2.8.1). Catalysed by pyruvate-ferredoxin/flavodoxin oxidoreductase: nifJ.
(4) Enzyme N6-(dihydrolipoyl)lysine <=> Enzyme N6-(lipoyl)lysine. Enzyme N6-(dihydrolipoyl)lysine + NAD+ <=> Enzyme N6-(lipoyl)lysine + NADH + H+ (R07618, EC 1.8.1.4). Catalysed by dihydrolipoyl dehydrogenase: lpdA.

Further reactions:
- D-Fructose 1,6-bisphosphate => D-Fructose 6-phosphate. D-Fructose 1,6-bisphosphate + H2O <=> D-Fructose 6-phosphate + Orthophosphate (R00762, EC 3.1.3.11). Catalysed by fructose-1,6-bisphosphatase I: fbp (PCC7821_03898); fructose-1,6-bisphosphatase II / sedoheptulose-1,7-bisphosphatase: PCC7821_01661.
- beta-D-Glucose => beta-D-Glucose 6-phosphate. ATP + beta-D-Glucose <=> ADP + beta-D-Glucose 6-phosphate (R01600, EC 2.7.1.2). Catalysed by glucokinase: glk; glucokinase: xylR.
- alpha-D-Glucose 6-phosphate <=> beta-D-Glucose 6-phosphate (R02739, EC 5.3.1.9). Catalysed by glucose-6-phosphate isomerase: pgi.
- alpha-D-Glucose 6-phosphate <=> beta-D-Fructose 6-phosphate (R02740, EC 5.3.1.9). Catalysed by glucose-6-phosphate isomerase: pgi.
- D-Fructose 6-phosphate <=> D-Fructose 1,6-bisphosphate. Diphosphate + D-Fructose 6-phosphate <=> Orthophosphate + D-Fructose 1,6-bisphosphate (R00764, EC 2.7.1.90). Catalysed by ATP-dependent phosphofructokinase / diphosphate-dependent phosphofructokinase: pfkA2, pfkA1.
- Pyruvate <=> Phosphoenolpyruvate. ATP + Pyruvate + H2O <=> AMP + Phosphoenolpyruvate + Orthophosphate (R00199, EC 2.7.9.2). Catalysed by pyruvate, water dikinase: pps (PCC7821_02063), ppsA (PCC7821_02493), ppsA (PCC7821_03087), ppsA (PCC7821_04498).
- Acetate => Acetyl-CoA. ATP + Acetate + CoA <=> AMP + Diphosphate + Acetyl-CoA (R00235, EC 6.2.1.1). Catalysed by acetyl-CoA synthetase: acsA (PCC7821_04096).
- Acetaldehyde <=> Acetate. Acetaldehyde + NAD+ + H2O <=> Acetate + NADH + H+ (R00710, EC 1.2.1.3). Catalysed by aldehyde dehydrogenase (NAD+): ywdH (PCC7821_00215).
- Ethanol <=> Acetaldehyde. Ethanol + NADP+ <=> Acetaldehyde + NADPH + H+ (R00746, EC 1.1.1.2). Catalysed by alcohol dehydrogenase (NADP+): yahK (PCC7821_04106).
- Ethanol <=> Acetaldehyde. Ethanol + NAD+ <=> Acetaldehyde + NADH + H+ (R00754, EC 1.1.1.1). Catalysed by S-(hydroxymethyl)glutathione dehydrogenase / alcohol dehydrogenase: adhI (PCC7821_03601); acetaldehyde dehydrogenase / alcohol dehydrogenase: adhE (PCC7821_03277).
- D-Glucose 1-phosphate <=> alpha-D-Glucose 6-phosphate (R00959, EC 5.4.2.2). Catalysed by phosphoglucomutase: pgm (PCC7821_02469).

This pathway is Glycolysis / Gluconeogenesis - Planktothrix rubescens.
KEGG pathway prun00010
Class: Metabolism > Carbohydrate metabolism

Glycolysis is the process of converting glucose into pyruvate and generating small amounts of ATP (energy) and NADH (reducing power). It is a central pathway that produces important precursor metabolites: six-carbon compounds of glucose-6P and fructose-6P and three-carbon compounds of glycerone-P, glyceraldehyde-3P, glycerate-3P, phosphoenolpyruvate, and pyruvate. Acetyl-CoA, another important precursor metabolite, is produced by oxidative decarboxylation of pyruvate. When the enzyme genes of this pathway are examined in completely sequenced genomes, the reaction steps of three-carbon compounds from glycerone-P to pyruvate form a conserved core module, which is found in almost all organisms and which sometimes contains operon structures in bacterial genomes. Gluconeogenesis is a synthesis pathway of glucose from noncarbohydrate precursors. It is essentially a reversal of glycolysis with minor variations of alternative paths.

Modules complete in this genome:
- Glycolysis, core module involving three-carbon compounds (M00002)
- Glycolysis (Embden-Meyerhof pathway), glucose => pyruvate (M00001)
- Pyruvate oxidation, pyruvate => acetyl-CoA (M00307)
